Organism: Physcomitrium patens
Source: MapMan bin assignment (MapMan store resource 542)

Genes assigned to this bin (1):
- pp3c19_4680v3.1

MapMan bin: RNA processing > pre-RNA splicing > spliceosome-associated non-snRNP factor activities > SMU splicing factor complex > component SMU2
Identifier: 16.1.4.12.2
Parent bin: RNA processing > pre-RNA splicing > spliceosome-associated non-snRNP factor activities > SMU splicing factor complex
